Organism: Lentisphaeria bacterium, genome GCA_022009855.1 (Other_Bacteria); 4 of 12 orthologous groups of one pathway present.

- MenH, 2-succinyl-6-hydroxy-2,4-cyclohexadiene-1-carboxylate synthase (COG0596; EC 4.2.99.20): L6W00_15920 (UKI29560.1, 266 aa), L6W00_25035 (UKI31078.1, 218 aa)
  5-enolpyruvoyl-6-hydroxy-2-succinyl-cyclohex-3-ene-1-carboxylate = (1R,6R)-6-hydroxy-2-succinyl-cyclohexa-2,4-diene-1-carboxylate + pyruvate
- MenE/FadK, O-succinylbenzoic acid-CoA ligase (COG0318; EC 6.2.1.26): L6W00_13780 (UKI34342.1, 596 aa)
  2-succinylbenzoate + ATP + CoA = 2-succinylbenzoyl-CoA + AMP + diphosphate
- FadM, 1,4-dihydroxy-2-naphthoyl-CoA hydrolase (COG0824; EC 3.1.2.28): L6W00_10770 (UKI34685.1, 100 aa)
  1,4-dihydroxy-2-naphthoyl-CoA + H2O = 1,4-dihydroxy-2-naphthoate + CoA + H(+)
- Add, 6-amino-6-deoxyfutalosine deaminase (COG1816; EC 3.5.4.40): L6W00_26135 (UKI31250.1, 73 aa), L6W00_26140 (UKI31251.1, 167 aa), L6W00_26145 (UKI34828.1, 52 aa)
  6-amino-6-deoxyfutalosine + H2O + H(+) = futalosine + NH4(+)
Not found in this genome: MenF (COG1169), MenD (COG1165), MenC (COG1441), MenB (COG0447), MenA (COG1575), MqnA (COG1427), MtnN (COG0775), MqnD (COG2107)

Pathway or system: Menaquinone biosynthesis.
